L-kynurenine degradation in Nonomuraea maritima

Class: Amino-acid degradation. Proteins placed by automatic annotation (unreviewed entries).

Sub-pathway: L-alanine and anthranilate from L-kynurenine
Step 1 of 1: kynureninase (EC 3.7.1.3). Genes: kynU (SAMN05421874_110122, A0A1G9E497)
  L-kynurenine + H2O = anthranilate + L-alanine + H(+) [RHEA:16813]
  3-hydroxy-L-kynurenine + H2O = 3-hydroxyanthranilate + L-alanine + H(+) [RHEA:25143]
